One subsystem of EMBL GEMs Propionispira raffinosivorans DSM 20765, a genome-scale metabolic model of Propionispira raffinosivorans DSM 20765: 10 reactions and 16 genes.
The model file names no subsystems; reactions are grouped by the subsystem or pathway that their identifiers have in BiGG, VMH, KEGG or MetaCyc, so a group may be only a fragment of its pathway.

reaction | equation | compartment | EC | gene rule | PMID
Quinon:iron(III) oxidoreductase | 2 Fe3+ [extracellular space] + Ubiquinol [cytosol] -> 2 Fe2+ [extracellular space] + 2 H+ [extracellular space] + Ubiquinone [cytosol] | several | - | - | -
Flavodoxin : nadp reductase | 2 Flavodoxin reduced + H+ + NADH + 2 NADP+ <-> 2 Flavodoxin semi oxidized + NAD+ + 2 NADPH | cytosol | - | - | -
NADH dehydrogenase | 3 H+ [cytosol] + NADH [cytosol] + Ubiquinone [cytosol] -> NAD+ [cytosol] + 2 H+ [extracellular space] + Ubiquinol [cytosol] | several | - | WP_019554879.1 or WP_019554880.1 or WP_019554881.1 | -
Succinate dehydrogenase cytochrome b | FADH2 + Ubiquinone -> FAD + Ubiquinol | cytosol | - | WP_019552460.1 | -
Hydrogenase (menaquinone8: 2 protons) | 2 H+ [cytosol] + H2 [cytosol] + Menaquinone 8 [cytosol] -> Menaquinol 8 [cytosol] + 2 H+ [extracellular space] | several | - | WP_019554567.1 and WP_019554568.1 and WP_019554569.1 | -
Ferredoxin NADH linked hydrogenase | 3 H+ + NADH + Ferredoxin (reduced form 4:2) -> 2 H2 + NAD+ + Ferredoxin (oxidized form 4:2) | cytosol | - | WP_019552744.1 and WP_019552746.1 and WP_019552883.1 | -
Ferredoxin NADPH linked hydrogenase | 2 H2 + NADP+ + Ferredoxin (oxidized form 4:2) <-> 3 H+ + NADPH + Ferredoxin (reduced form 4:2) | cytosol | - | WP_019552744.1 and WP_019552746.1 and WP_019552883.1 | -
NAD:FAD oxidoreductase | FADH2 + 2 NAD+ + Ferredoxin (reduced form 4:2) <-> FAD + 2 NADH + Ferredoxin (oxidized form 4:2) | cytosol | - | WP_019552202.1 and WP_019552203.1 | -
Rubredoxin oxidoreductase | NADH + 2 Rubredoxin oxidized -> H+ + NAD+ + 2 Rubredoxin reduced | cytosol | - | (WP_019552520.1 and WP_019553760.1) or (WP_019553452.1 and WP_019553760.1) | -
Rubredoxin oxygen reductase | 4 H+ + O2 + 4 Rubredoxin reduced -> 2 H2O + 4 Rubredoxin oxidized | cytosol | - | (WP_019552520.1 and WP_026329406.1) or (WP_019553452.1 and WP_026329406.1) | -

Subsystem: Energy Metabolism